Organism: Arthrobacter rhombi. Proteins placed by automatic annotation (unreviewed entries).

Sub-pathway: L-threonine from L-aspartate
Step 1 of 5: aspartate kinase (EC 2.7.2.4). Genes: FM101_10290 (A0A1R4GGH0)
  L-aspartate + ATP = 4-phospho-L-aspartate + ADP [RHEA:23776]
Step 2 of 5: aspartate-semialdehyde dehydrogenase (EC 1.2.1.11). Genes: FM101_09885 (A0A1R4GEB2)
  L-aspartate 4-semialdehyde + phosphate + NADP(+) = 4-phospho-L-aspartate + NADPH + H(+) [RHEA:24284]
Step 3 of 5: homoserine dehydrogenase (EC 1.1.1.3). Genes: FM101_09685 (A0A1R4GDW3)
  L-homoserine + NAD(+) = L-aspartate 4-semialdehyde + NADH + H(+) [RHEA:15757]
  L-homoserine + NADP(+) = L-aspartate 4-semialdehyde + NADPH + H(+) [RHEA:15761]
Step 4 of 5: homoserine kinase (EC 2.7.1.39). Genes: thrB (FM101_09695, A0A1R4GD93)
  L-homoserine + ATP = O-phospho-L-homoserine + ADP + H(+) [RHEA:13985]
Step 5 of 5: threonine synthase (EC 4.2.3.1). Genes: FM101_09690 (A0A1R4GD80)
  O-phospho-L-homoserine + H2O = L-threonine + phosphate [RHEA:10840]

Pathway: L-threonine biosynthesis (amino-acid biosynthesis) in Arthrobacter rhombi.
